Ligand: K4C9L4
Organism: Solanum lycopersicum

Receptors in cell-cell communication lists:
- K4CA57: listed by PlantPhoneDB; from orthologs
- K4CQJ6: listed by PlantPhoneDB; from orthologs
- K4D3J1: listed by PlantPhoneDB; from orthologs
- K4D5E1: listed by PlantPhoneDB; from orthologs
- K4D5K8: listed by PlantPhoneDB; from orthologs
- K4DAS6: listed by PlantPhoneDB; from orthologs
- LOC101251805: listed by PlantPhoneDB; from orthologs
- MDR1: listed by PlantPhoneDB; from orthologs
- SlMMP1: listed by PlantPhoneDB; from orthologs
- SlMMP2: listed by PlantPhoneDB; from orthologs
- TFT1 (14-3-3 protein 1): listed by PlantPhoneDB; from orthologs